Organism: Paraburkholderia acidiphila. Proteins placed by automatic annotation (unreviewed entries).

Member: 6-carboxytetrahydropterin synthase (EC 4.1.2.50). Genes: queD (FAZ97_00205, A0A7Z2G6C9)
  7,8-dihydroneopterin 3'-triphosphate + H2O = 6-carboxy-5,6,7,8-tetrahydropterin + triphosphate + acetaldehyde + 2 H(+) [RHEA:27966]
Member: 7-carboxy-7-deazaguanine synthase (EC 4.3.99.3). Genes: queE (FAZ97_00200, A0A7Z2G1F5)
  6-carboxy-5,6,7,8-tetrahydropterin + H(+) = 7-carboxy-7-carbaguanine + NH4(+) [RHEA:27974]
Member: 7-cyano-7-deazaguanine synthase (EC 6.3.4.20). Genes: queC (FAZ97_00195, A0A7Z2G1Q1)
  7-carboxy-7-carbaguanine + NH4(+) + 2 ATP = 7-cyano-7-carbaguanine + 2 AMP + 2 diphosphate + 2 H(+) [RHEA:27982]

Pathway: 7-cyano-7-deazaguanine biosynthesis (purine metabolism) in Paraburkholderia acidiphila.
